One subsystem of AGORA2 Streptococcus mitis ATCC 6249, a genome-scale metabolic model of Streptococcus mitis ATCC 6249, version 2.01: 8 reactions and 11 genes.

1. Amide hydrolase
   Amide + H2O <-> R total + Ammonium  (cytosol)
   Genes: HMPREF8571_RS07170 or WP_001246742.1

2. D-Glyceraldehyde 3-phosphate phosphatase
   L-arginine + Glyceraldehyde 3-phosphate <-> H+ + L-N2-(2-Carboxyethyl)arginine + phosphate  (cytosol)
   Genes: HMPREF8571_RS10400 or HMPREF8571_RS06515 or WP_000411913.1 or WP_001227100.1

3. Carboxylic Acid Dissociation, EC 4.2.1.1
   CO2 + H2O <-> H+ + Bicarbonate  (cytosol)
   Genes: HMPREF8571_RS02095 or WP_000120004.1

4. alcohol:NAD+ oxidoreductase
   2-Hydroxymethylnaphthalene + NAD+ <-> 2-Naphthaldehyde + H+ + NADH  (cytosol)
   Genes: HMPREF8571_RS08575 or HMPREF8571_RS10710

5. alcohol:NAD+ oxidoreductase
   1-Hydroxymethylnaphthalene + NAD+ <-> 1-Naphthaldehyde + H+ + NADH  (cytosol)
   Genes: HMPREF8571_RS10710 or HMPREF8571_RS08575

6. primary_alcohol:NAD+ oxidoreductase
   Primary alcohol + NAD+ <-> Aldehyde + H+ + NADH  (cytosol)
   Genes: HMPREF8571_RS10710 or HMPREF8571_RS08575

7. Peroxidase (Multiple Substrates), EC 1.11.1.21, 1.11.1.6, 1.11.1.7
   Hydrogen peroxide + methanol -> formaldehyde + 2 H2O  (cytosol)
   Genes: WP_000161918.1

8. Secondary_alcohol:NAD+ oxidoreductase
   Secondary alcohol + NAD+ <-> H+ + Ketone + NADH  (cytosol)
   Genes: HMPREF8571_RS10710 or HMPREF8571_RS08575

Genes: HMPREF8571_RS07170, WP_001246742.1, HMPREF8571_RS10400, HMPREF8571_RS06515, WP_000411913.1, WP_001227100.1, HMPREF8571_RS02095, WP_000120004.1, HMPREF8571_RS08575, HMPREF8571_RS10710, WP_000161918.1

Subsystem: Miscellaneous